A KEGG organism pathway
Organism: Stenotrophomonas maltophilia K279a (Prokaryotes > Bacteria > other Gammaproteobacteria > Stenotrophomonas)
Projected from a reference pathway through KEGG orthologs, so not all of it need apply to this organism.

Interactions and regulation (reference wiring, genes placed by orthology)
- Key: -> activation, -| inhibition, => induced expression, =| repressed expression, --- binding, -+- dissociation, ..> indirect effect, -/- lost interaction, ... state change.
- ptsI -> ptsH (phosphorylation)
- ptsH -> Smlt1106 [manXa] (phosphorylation)
- Smlt1106 [manXa] is linked to D-Mannose 6-phosphate (relation type not given)
- ptsI -> ptsH/Smlt2556 [fruB] (phosphorylation)
- ptsH/Smlt2556 [fruB] -> fruA (phosphorylation)
- D-Mannose is linked to Smlt1106 [manXa] (relation type not given)
- fruK is linked to beta-D-Fructose 1,6-bisphosphate (relation type not given)
- Nitrogen is linked to rpoP (relation type not given)

Genes
- ptsI (Smlt1104): putative phosphoenolpyruvate-protein phosphotransferase [K08483; EC 2.7.3.9]
- ptsH (Smlt1105): putative phosphocarrier protein HPr [K02784]
- Smlt1106: putative IIa component of sugar transport PTS system [K02793; EC 2.7.1.191]
- Smlt2556: putative multiphosphoryl transfer protein [K23993; EC 2.7.3.9, 2.7.1.202]
- fruA (Smlt2558): putative PTS system, fructose-specific IIBC component [K02770; EC 2.7.1.202]
- fruK (Smlt2557): putative 1-phosphofructokinase [K00882; EC 2.7.1.56]
- rpoP (Smlt1110): putative nitrogen regulatory IIA protein [K02806; EC 2.7.1.-]

The pathway described above: Phosphotransferase system (PTS) - Stenotrophomonas maltophilia K279a
KEGG pathway sml02060
Class: Environmental Information Processing > Membrane transport

The phosphoenolpyruvate (PEP)-dependent phosphotransferase system (PTS) is a major mechanism used by bacteria for uptake of carbohydrates, particularly hexoses, hexitols, and disaccharides, where the source of energy is from PEP. The PTS consists of two general components, enzyme I (EI) and histidine phosphocarrier protein (HPr), and of membrane-bound sugar specific permeases (enzymes II). Each enzyme II (EII) complex consists of one or two hydrophobic integral membrane domains (domains C and D) and two hydrophilic domains (domains A and B). EII complexes may exist as distinct proteins or as a single multidomain protein. The PTS catalyzes the uptake of carbohydrates and their conversion into their respective phosphoesters during transport. There are four successive phosphoryl transfers in the PTS. Initial autophosphorylation of EI, using PEP as a substrate, is followed by transfer of the phosphoryl group from EI to HPr. EIIA catalyzes the self-phosphoryl transfer from HPr after which the phosphoryl group is transferred to histidine or cysteine residues of EIIB. The sugar is transported through the membrane-bound EIIC and is phosphorylated by the appropriate sugar-specific EIIB.
